Aminosugar metabolism in Grimontia hollisae CIP 101886
Subsystem of AGORA2 Grimontia hollisae CIP 101886, a genome-scale metabolic model of Grimontia hollisae CIP 101886, version 2.01. It holds 10 reactions and 15 genes.
Reactions are grouped by the subsystem they have in other AGORA2 strains.

1. Phosphoacetylglucosamine Mutase (ACGAMPM), EC 5.4.2.3
   N-acetyl-D-glucosamine 6-phosphate(2-) <-> N-Acetyl-D-glucosamine 1-phosphate  (cytoplasm)
   Genes: g.2925.peg.851

2. UDP-N-Acetylglucosamine Diphosphorylase (UAGDP), EC 2.7.7.23
   N-Acetyl-D-glucosamine 1-phosphate + H+ + UTP -> Diphosphate + UDP-N-acetyl-alpha-D-glucosamine(2-)  (cytoplasm)
   Genes: 675812.3.87_5_4.peg

3. UDP-N-Acetylglucosamine 4-Epimerase (UAG4E), EC 5.1.3.7
   UDP-N-acetyl-alpha-D-glucosamine(2-) <-> UDP-N-acetyl-D-galactosamine(2-)  (cytoplasm)
   Genes: g.2925.peg.1084 or g.2925.peg.2758 or g.2925.peg.1177 or g.2925.peg.2351

4. UDP-N-acetylglucosamine acyltransferase (UAGAAT), EC 2.3.1.129
   (R)-3-Hydroxytetradecanoyl-[acyl-carrier protein] + UDP-N-acetyl-alpha-D-glucosamine(2-) <-> acyl carrier protein + UDP-3-O-(3-hydroxytetradecanoyl)-N-acetylglucosamine  (cytoplasm)
   Genes: g.2925.peg.2732

5. UDP-N-acetylglucosamine 1-carboxyvinyltransferase (EC 2.5.1.7) (UAGCVT_r)
   Phosphoenolpyruvate + UDP-N-acetyl-alpha-D-glucosamine(2-) <-> phosphate + UDP-N-acetyl-3-O-(1-carboxyvinyl)-D-glucosamine  (cytoplasm)
   Genes: g.2925.peg.3021

6. N-acetylneuraminate synthase (ACNAMS), EC 2.5.1.56, 4.1.3.19
   N-acetyl-D-mannosamine + H2O + Phosphoenolpyruvate -> N-acetylneuraminate + phosphate  (cytoplasm)
   Genes: g.2925.peg.2331 or g.2925.peg.2220

7. CMP Sialic Acid Synthase (CMPSAS), EC 2.7.7.43
   N-acetylneuraminate + CTP -> CMP-N-acetyl-beta-neuraminate(2-) + Diphosphate  (cytoplasm)
   Genes: g.2925.peg.2203 or g.2925.peg.2643

8. N-Acetylglucosamine-6-Phosphate Deacetylase (AGDC), EC 3.5.1.25
   N-acetyl-D-glucosamine 6-phosphate(2-) + H2O -> Acetate + D-Glucosamine 6-phosphate  (cytoplasm)
   Genes: g.2925.peg.2222

9. Glucosamine-6-Phosphate Deaminase (G6PDA), EC 3.5.99.6
   D-Glucosamine 6-phosphate + H2O -> D-Fructose 6-phosphate + Ammonium  (cytoplasm)
   Genes: g.2925.peg.2212

10. CDPglucose 4,6-hydro-lyase (CDPGHL), EC 4.2.1.45
   CDPglucose -> CDP-4-dehydro-6-deoxy-D-glucose + H2O  (cytoplasm)
   Genes: g.2925.peg.2965

Genes: g.2925.peg.851, g.2925.peg.2331, g.2925.peg.2220, g.2925.peg.2222, g.2925.peg.2965, g.2925.peg.2203, g.2925.peg.2643, g.2925.peg.2212, g.2925.peg.1084, g.2925.peg.2758, g.2925.peg.1177, g.2925.peg.2351, g.2925.peg.2732, g.2925.peg.3021, 675812.3.87_5_4.peg